Organism: Oropetium thomaeum
Source: MapMan bin assignment (PLAZA 5.0)

CDK families (23):
Ot_Chr5_g05187, Ot_Chr3_gn33817, Ot_Chr4_g21382, Ot_Chr3_gn34275, Ot_Chr2_g06756, Ot_Chr3_g09830, Ot_Chr2_g16192, Ot_Chr7_g16735, Ot_Chr10_gn30320, Ot_Chr9_g14807, Ot_Chr2_g22114, Ot_Chr5_g05204, Ot_Chr6_g11957, Ot_Chr9_gn39356, Ot_Chr1_g02476, Ot_Chr7_g10276, Ot_Chr2_g10733, Ot_Chr4_gn34989, Ot_Chr1_gn31407, Ot_Chr9_g13715, Ot_Chr3_g17967, Ot_Chr1_g20189, Ot_Chr1_g02681

Subgroup 2 (4):
Ot_Chr1_g02652, Ot_Chr2_g06361, Ot_Chr3_gn33604, Ot_Chr3_gn34301

Subgroup 3 (6):
Ot_Chr10_g26042, Ot_Chr1_g19325, Ot_Chr3_g18784, Ot_Chr4_g07971, Ot_Chr5_gn36081, Ot_Chr6_gn37022

Subgroup 4 (8):
Ot_Chr1_g21654, Ot_Chr1_gn31244, Ot_Chr2_g17679, Ot_Chr3_g09757, Ot_Chr3_g17937, Ot_Chr3_gn33916, Ot_Chr4_g25856, Ot_Chr5_g27345

Subgroup 5 (3):
Ot_Chr2_g06458, Ot_Chr4_g07561, Ot_Chr7_g13296

Subgroup 6 (16):
Ot_Chr10_gn30076 Ot_Chr1_g14298 Ot_Chr1_g14349 Ot_Chr1_g21697 Ot_Chr2_g06267 Ot_Chr2_g16272 Ot_Chr2_g16329 Ot_Chr3_g11687 Ot_Chr3_g11809 Ot_Chr3_g11863 Ot_Chr4_gn35071 Ot_Chr5_g03747 Ot_Chr5_g03790 Ot_Chr5_g27088 Ot_Chr5_gn36092 Ot_Chr9_gn39576

Subgroup 7 (3):
Ot_Chr10_g16933, Ot_Chr1_g19335, Ot_Chr4_g25886

Subgroup 8 (2):
Ot_Chr5_g03339, Ot_Chr5_g03996

CK-II heterodimer (6):
Ot_Chr1_g20070, Ot_Chr4_g07648, Ot_Chr4_g07655, Ot_Chr6_g12257, Ot_Chr7_g13379, Ot_Chr7_gn37869

MapMan bin: Protein modification > phosphorylation > CMGC protein kinase superfamily
Identifier: 18.4.3
Parent bin: Protein modification > phosphorylation
Child terms with annotated genes: Protein modification > phosphorylation > CMGC protein kinase superfamily > CDK protein kinase families (23); Protein modification > phosphorylation > CMGC protein kinase superfamily > protein kinase (CLK/LAMMER) (4); Protein modification > phosphorylation > CMGC protein kinase superfamily > protein kinase (DYRK) (6); Protein modification > phosphorylation > CMGC protein kinase superfamily > protein kinase (GSK) (8); Protein modification > phosphorylation > CMGC protein kinase superfamily > protein kinase (SRPK) (3); Protein modification > phosphorylation > CMGC protein kinase superfamily > protein kinase (MAPK) (16); Protein modification > phosphorylation > CMGC protein kinase superfamily > protein kinase (RCK) (3); Protein modification > phosphorylation > CMGC protein kinase superfamily > protein kinase (STN) (2); Protein modification > phosphorylation > CMGC protein kinase superfamily > CK-II protein kinase heterodimer (6)
